RNA biosynthesis > RNA polymerase II-dependent transcription > transcription co-activation > MEDIATOR complex > tail module > component MED16
Setaria italica, MapMan bin assignment (PLAZA 5.0)

Identifier: 15.3.4.4.3.6
Parent bin: RNA biosynthesis > RNA polymerase II-dependent transcription > transcription co-activation > MEDIATOR complex > tail module

Genes assigned to this bin (1):
- Seita.9G205200
